Organism: Brassica oleracea
Source: MapMan bin assignment (PLAZA 5.0)

Genes assigned to this bin (1):
- BolC8t51272H

MapMan bin: Protein modification > methylation > glutamate O-carboxy-methyltransferase
Identifier: 18.10.1
Parent bin: Protein modification > methylation
